Organism: Gallus gallus

Ligands in cell-cell communication lists:
1. RBP4 (Retinol-binding protein 4): listed by ConnectomeDB2025; inferred from the human pair; PMID 23959802

Receptor: STRA6